One subsystem of Lelliottia_amnigena_S13_bc13_testmultiplegenomes (TheMEMOLab/SalmonMicrobialGenomeAtlas_SMGA), a genome-scale metabolic model of Lelliottia amnigena: 16 reactions and 18 genes.

1. N-Acetylneuraminate lyase, EC 4.1.3.3
   N-acetylneuraminate => N-acetyl-D-mannosamine + Pyruvate  (cytosol)
   Genes: Lelliottia_amnigena_S13_bc13__testmultiplegenomes.RAST.CDS.4460

2. N-Acetyl-D-Mannosamine Kinase, EC 2.7.1.60
   N-acetyl-D-mannosamine + ATP => N-acetyl-D-mannosamine 6-phosphate(2-) + ADP + H+  (cytosol)
   Genes: Lelliottia_amnigena_S13_bc13__testmultiplegenomes.RAST.CDS.4463

3. N-acetylmannosamine 6-phosphate epimerase, EC 5.1.3.9
   N-acetyl-D-mannosamine 6-phosphate(2-) <=> N-acetyl-D-glucosamine 6-phosphate(2-)  (cytosol)
   Genes: Lelliottia_amnigena_S13_bc13__testmultiplegenomes.RAST.CDS.4970

4. N-Acetylglucosamine-6-Phosphate Deacetylase, EC 3.5.1.25
   N-acetyl-D-glucosamine 6-phosphate(2-) + H2O => Acetate + D-Glucosamine 6-phosphate  (cytosol)
   Genes: Lelliottia_amnigena_S13_bc13__testmultiplegenomes.RAST.CDS.2568

5. Glucosamine-6-Phosphate Deaminase, EC 3.5.99.6
   D-Glucosamine 6-phosphate + H2O => D-Fructose 6-phosphate + Ammonium  (cytosol)
   Genes: Lelliottia_amnigena_S13_bc13__testmultiplegenomes.RAST.CDS.2567

6. Glutamine-Fructose-6-Phosphate Transaminase, EC 2.6.1.16
   D-Fructose 6-phosphate + L-glutamine => D-Glucosamine 6-phosphate + L-glutamate  (cytosol)
   Genes: Lelliottia_amnigena_S13_bc13__testmultiplegenomes.RAST.CDS.3874

7. UDP-N-acetyl-D-glucosamine 2-epimerase (Hydrolysis), EC 3.2.1.183, 5.1.3.14, 5.1.3.7
   H2O + UDP-N-acetyl-alpha-D-glucosamine(2-) <=> N-acetyl-D-mannosamine + H+ + UDP  (cytosol)
   Genes: Lelliottia_amnigena_S13_bc13__testmultiplegenomes.RAST.CDS.4055

8. N-acetylgalactosamine-6-phosphate amidohydrolase
   N-Acetyl-D-galactosamine 6-phosphate + H2O => Acetate + D-galactosamine-6-phosphate  (cytosol)
   Genes: Lelliottia_amnigena_S13_bc13__testmultiplegenomes.RAST.CDS.2568

9. Galactosamine-6-phosphate deaminase
   D-galactosamine-6-phosphate + H2O => Ammonium + D-Tagatose 6-phosphate  (cytosol)
   Genes: Lelliottia_amnigena_S13_bc13__testmultiplegenomes.RAST.CDS.4570

10. Hexosaminidase, EC 3.2.1.52
   N,N-diacetylchitobiose + H2O <=> 2 N-acetyl-D-glucosamine  (cytosol)
   Genes: Lelliottia_amnigena_S13_bc13__testmultiplegenomes.RAST.CDS.2063 or Lelliottia_amnigena_S13_bc13__testmultiplegenomes.RAST.CDS.2062 or Lelliottia_amnigena_S13_bc13__testmultiplegenomes.RAST.CDS.3354

11. N-Acetylglucosamine Kinase, EC 2.7.1.59
   N-acetyl-D-glucosamine + ATP => N-acetyl-D-glucosamine 6-phosphate(2-) + ADP + H+  (cytosol)
   Genes: Lelliottia_amnigena_S13_bc13__testmultiplegenomes.RAST.CDS.2043

12. UDP-N-Acetylglucosamine Diphosphorylase, EC 2.7.7.23
   N-Acetyl-D-glucosamine 1-phosphate + H+ + UTP => Diphosphate + UDP-N-acetyl-alpha-D-glucosamine(2-)  (cytosol)
   Genes: Lelliottia_amnigena_S13_bc13__testmultiplegenomes.RAST.CDS.3875 and Lelliottia_amnigena_S13_bc13__testmultiplegenomes.RAST.CDS.3875

13. UDP-N-acetylglucosamine 2-epimerase, EC 5.1.3.14
   UDP-N-acetyl-alpha-D-glucosamine(2-) <=> UDP-N-acetyl-D-mannosamine  (cytosol)
   Genes: Lelliottia_amnigena_S13_bc13__testmultiplegenomes.RAST.CDS.4055

14. UDP-N-acetyl-D-mannosamine oxidoreductase, EC 1.1.1.336
   H2O + 2 NAD+ + UDP-N-acetyl-D-mannosamine => 3 H+ + 2 NADH + UDP-N-acetyl-D-mannosaminouronate  (cytosol)
   Genes: Lelliottia_amnigena_S13_bc13__testmultiplegenomes.RAST.CDS.4056

15. UDP-N-acetylglucosamine acyltransferase, EC 2.3.1.129
   (R)-3-Hydroxytetradecanoyl-[acyl-carrier protein] + UDP-N-acetyl-alpha-D-glucosamine(2-) <=> acyl carrier protein + UDP-3-O-(3-hydroxytetradecanoyl)-N-acetylglucosamine  (cytosol)
   Genes: Lelliottia_amnigena_S13_bc13__testmultiplegenomes.RAST.CDS.3025 or Lelliottia_amnigena_S13_bc13__testmultiplegenomes.RAST.CDS.2080

16. UDP-N-acetylglucosamine 1-carboxyvinyltransferase (EC 2.5.1.7)
   Phosphoenolpyruvate + UDP-N-acetyl-alpha-D-glucosamine(2-) <=> phosphate + UDP-N-acetyl-3-O-(1-carboxyvinyl)-D-glucosamine  (cytosol)
   Genes: Lelliottia_amnigena_S13_bc13__testmultiplegenomes.RAST.CDS.4513 or Lelliottia_amnigena_S13_bc13__testmultiplegenomes.RAST.CDS.4514

Subsystem: Aminosugar metabolism